A KEGG organism pathway
Organism: Pseudomonas kielensis (Prokaryotes > Bacteria > other Gammaproteobacteria > Pseudomonas)
The steps and any description are KEGG's general ones. This genome's genes are matched to them by orthology.

Reactions
* L-Glutamate => L-Glutamyl 5-phosphate. ATP + L-Glutamate <=> ADP + L-Glutamyl 5-phosphate (R00239, EC 2.7.2.11). Catalysed by glutamate 5-kinase: proB (Q1W70_14090).
* L-Glutamyl 5-phosphate => L-Glutamate 5-semialdehyde. L-Glutamate 5-semialdehyde + Orthophosphate + NADP+ <=> L-Glutamyl 5-phosphate + NADPH + H+ (R03313, EC 1.2.1.41). Catalysed by glutamate-5-semialdehyde dehydrogenase: Q1W70_13620.

Name of this pathway: Carbapenem biosynthesis - Pseudomonas kielensis
KEGG pathway pkj00332
Class: Metabolism > Biosynthesis of other secondary metabolites

Carbapenems are broad-spectrum beta-lactam antibiotics, which are often considered as the antibiotics of last resort. A naturally occurring carbapenem, thienamycin, was first discovered in Streptomyces cattleya. This diagram shows how a simple carbapenem, carbapenem-3-carboxylate, is synthesized from malonyl-CoA and pyrroline-5-carboxylate. For structurally complex carbapenems, such as thienamycin, olivanic acid, epi-thienamycin and carbapenems of the OA-6129 group, uncertainty remains about the mechanism and timing for the inversion of the C-5 carbapenam bridgehead, the desaturation of the C-2/C-3 bond and the attachment of the C-2 and C-6 side chains.
